Regulon: AALP_AA7G245600 targets
Species: Arabis alpina
Database: PlantRegMap
Method: promoter motif matches that lie in conserved elements or pass the FunTFBS conservation filter

Targets with a functional binding site (FunTFBS) (147):
AALP_AA1G062800, AALP_AA1G067000, AALP_AA1G080900, AALP_AA1G084500, AALP_AA1G117200, AALP_AA1G132000, AALP_AA1G137000, AALP_AA1G137100, AALP_AA1G140400, AALP_AA1G140900, AALP_AA1G190900, AALP_AA1G191000, AALP_AA1G209400, AALP_AA1G212100, AALP_AA1G219800, AALP_AA1G219900, AALP_AA1G227200, AALP_AA1G267100, AALP_AA1G270700, AALP_AA1G313700, AALP_AA1G320600, AALP_AA1G330400, AALP_AA1G330500, AALP_AA2G025800, AALP_AA2G032100,
AALP_AA2G037100, AALP_AA2G136900, AALP_AA2G192500, AALP_AA2G194100, AALP_AA2G194200, AALP_AA2G199400, AALP_AA2G211600, AALP_AA2G220500, AALP_AA2G232900, AALP_AA2G235600, AALP_AA2G256400, AALP_AA3G019400, AALP_AA3G048700, AALP_AA3G057600, AALP_AA3G091100, AALP_AA3G109900, AALP_AA3G110100, AALP_AA3G119100, AALP_AA3G125500, AALP_AA3G148400, AALP_AA3G151200, AALP_AA3G209600, AALP_AA3G224800, AALP_AA3G238800, AALP_AA3G347000,
AALP_AA3G366200, AALP_AA4G015800, AALP_AA4G034600, AALP_AA4G045700, AALP_AA4G072000, AALP_AA4G086600, AALP_AA4G101800, AALP_AA4G122900, AALP_AA4G129800, AALP_AA4G136100, AALP_AA4G140200, AALP_AA4G153800, AALP_AA4G155900, AALP_AA4G158300, AALP_AA4G169400, AALP_AA4G174400, AALP_AA4G246900, AALP_AA4G247000, AALP_AA4G248700, AALP_AA4G248800, AALP_AA4G257600, AALP_AA5G040800, AALP_AA5G059400, AALP_AA5G061600, AALP_AA5G079100,
AALP_AA5G079800, AALP_AA5G087700, AALP_AA5G151300, AALP_AA5G165100, AALP_AA5G174900, AALP_AA5G181100, AALP_AA5G198500, AALP_AA5G238900, AALP_AA5G285500, AALP_AA6G145900, AALP_AA6G158500, AALP_AA6G159100, AALP_AA6G168200, AALP_AA6G170600, AALP_AA6G180200, AALP_AA6G237200, AALP_AA6G261100, AALP_AA6G315600, AALP_AA6G315700, AALP_AA6G349300, AALP_AA7G035500, AALP_AA7G069700, AALP_AA7G081900, AALP_AA7G083100, AALP_AA7G086900,
AALP_AA7G087000, AALP_AA7G102400, AALP_AA7G185300, AALP_AA7G190000, AALP_AA7G203800, AALP_AA7G211700, AALP_AA7G276700, AALP_AA7G277100, AALP_AA8G020300, AALP_AA8G045800, AALP_AA8G045900, AALP_AA8G052400, AALP_AA8G065200, AALP_AA8G069900, AALP_AA8G074200, AALP_AA8G084600, AALP_AA8G089500, AALP_AA8G093300, AALP_AA8G130800, AALP_AA8G167100, AALP_AA8G174100, AALP_AA8G210500, AALP_AA8G219700, AALP_AA8G221300, AALP_AA8G255300,
AALP_AA8G257200, AALP_AA8G261500, AALP_AA8G263100, AALP_AA8G263800, AALP_AA8G301700, AALP_AA8G304200, AALP_AA8G384500, AALP_AA8G439800, AALP_AA8G439900, AALP_AA8G449900, AALP_AA8G450000, AALP_AA8G460800, AALP_AA8G474900, AALP_AA8G477100, AALP_AA8G489400, AALP_AA8G503100, AALP_AA8G510900, AALP_AA8G511000, AALP_AAs42301U000600, AALP_AAs49758U000300, AALP_AAs50253U000400, AALP_AAs68488U001100

Targets with a motif in a conserved element (568):
AALP_AA8G192000, AALP_AA8G470700, AALP_AA8G454600, AALP_AA2G015700, AALP_AA4G269400, AALP_AA2G183300, AALP_AA6G040400, AALP_AA5G012600, AALP_AA6G216200, AALP_AA8G022000, AALP_AA8G349200, AALP_AA3G262100, AALP_AA4G000400, AALP_AA4G249500, AALP_AA6G101800, AALP_AA1G270200, AALP_AA6G303800, AALP_AA6G224300, AALP_AA1G294400, AALP_AA1G286200, AALP_AA1G286300, AALP_AA3G098800, AALP_AA1G287300, AALP_AA4G136500, AALP_AA7G200500,
AALP_AA2G167600, AALP_AA6G332800, AALP_AA6G148100, AALP_AA6G001000, AALP_AA2G183000, AALP_AA3G135600, AALP_AA5G147000, AALP_AA1G071500, AALP_AA6G218600, AALP_AAs46367U000200, AALP_AA3G209100, AALP_AA5G143400, AALP_AA7G249600, AALP_AA3G100500, AALP_AA5G000900, AALP_AA3G280000, AALP_AA8G013000, AALP_AA7G243400, AALP_AA2G151000, AALP_AA8G005500, AALP_AA3G204800, AALP_AA3G127600, AALP_AA5G185400, AALP_AA4G036500, AALP_AAs43532U000100,
AALP_AA8G043400, AALP_AA4G182500, AALP_AAs50448U000500, AALP_AA3G241100, AALP_AA5G265100, AALP_AA5G145800, AALP_AA2G190400, AALP_AA3G184700, AALP_AA3G006400, AALP_AA2G153800, AALP_AA7G039900, AALP_AA2G231000, AALP_AA4G109600, AALP_AA6G030800, AALP_AA1G010600, AALP_AAs61778U000200, AALP_AA3G216000, AALP_AA7G079200, AALP_AA3G102700, AALP_AA4G218600, AALP_AA5G037000, AALP_AA8G011500, AALP_AA1G214000, AALP_AA6G313600, AALP_AA8G058700,
AALP_AA3G217100, AALP_AA6G297400, AALP_AA3G241700, AALP_AA5G232000, AALP_AA8G036500, AALP_AA7G068200, AALP_AA7G062500, AALP_AA5G108100, AALP_AA4G151400, AALP_AA8G301400, AALP_AA7G233300, AALP_AA5G021300, AALP_AA5G173500, AALP_AA6G105600, AALP_AA5G291100, AALP_AA5G077300, AALP_AA2G000400, AALP_AA1G153100, AALP_AA1G266000, AALP_AA4G089600, AALP_AA2G121100, AALP_AA7G206900, AALP_AA5G289300, AALP_AA8G494300, AALP_AA2G166800,
AALP_AA7G096900, AALP_AA5G265300, AALP_AA1G080300, AALP_AAs42893U000400, AALP_AA1G151300, AALP_AA6G148700, AALP_AA2G128700, AALP_AA8G150200, AALP_AA5G186400, AALP_AA8G004100, AALP_AA3G255700, AALP_AA3G073500, AALP_AA8G485000, AALP_AA2G084800, AALP_AA8G186600, AALP_AA1G237000, AALP_AA5G189400, AALP_AA4G032800, AALP_AA2G058500, AALP_AA4G025100, AALP_AA8G470800, AALP_AA8G007800, AALP_AA1G319100, AALP_AA8G359000, AALP_AA7G131600,
AALP_AA3G017900, AALP_AA3G271900, AALP_AA3G151500, AALP_AA5G158500, AALP_AA5G256100, AALP_AA5G167500, AALP_AA3G170600, AALP_AA5G189500, AALP_AA3G026000, AALP_AA8G237600, AALP_AA5G256500, AALP_AA4G269300, AALP_AA2G219000, AALP_AA2G134500, AALP_AA6G154700, AALP_AA5G131000, AALP_AA5G286200, AALP_AA6G147100, AALP_AA8G415700, AALP_AA5G243000, AALP_AA2G119100, AALP_AA8G164600, AALP_AA6G020800, AALP_AA8G468800, AALP_AA3G011300,
AALP_AA4G019600, AALP_AA1G007300, AALP_AA3G341600, AALP_AA8G237700, AALP_AA8G426700, AALP_AA4G029900, AALP_AA7G253100, AALP_AA3G007300, AALP_AA7G015700, AALP_AA8G069000, AALP_AA5G016600, AALP_AA1G143000, AALP_AA4G038600, AALP_AA5G161000, AALP_AA2G128600, AALP_AA2G217000, AALP_AA1G161400, AALP_AA3G179100, AALP_AA5G196800, AALP_AA5G282500, AALP_AA6G046700, AALP_AA6G268900, AALP_AA8G038400, AALP_AA6G151200, AALP_AA3G126500,
AALP_AA6G108400, AALP_AA3G182900, AALP_AA1G172600, AALP_AA4G091700, AALP_AA5G064400, AALP_AA5G212300, AALP_AA3G079100, AALP_AA2G035400, AALP_AA5G132100, AALP_AA8G172600, AALP_AA5G139100, AALP_AA3G154900, AALP_AA2G261100, AALP_AA5G232400, AALP_AA2G191600, AALP_AA2G029600, AALP_AA7G065000, AALP_AAs66747U000600, AALP_AA1G208300, AALP_AA8G267000, AALP_AA6G325400, AALP_AA4G010800, AALP_AA8G339200, AALP_AA7G125200, AALP_AA7G076700,
AALP_AA3G081500, AALP_AA2G232800, AALP_AAs40498U000400, AALP_AA3G315300, AALP_AA8G486200, AALP_AA1G214200, AALP_AAs51321U001000, AALP_AA3G133500, AALP_AA8G148500, AALP_AA8G019800, AALP_AA6G335400, AALP_AA1G321200, AALP_AA3G326600, AALP_AA5G190000, AALP_AA8G455800, AALP_AA6G055100, AALP_AA2G115800, AALP_AA4G256600, AALP_AA6G339100, AALP_AA3G221300, AALP_AA5G096300, AALP_AA6G191600, AALP_AA5G148600, AALP_AA3G075700, AALP_AA3G339700,
AALP_AA8G146400, AALP_AAs66918U000100, AALP_AA2G015800, AALP_AA1G158000, AALP_AA8G068800, AALP_AA5G143300, AALP_AA3G364600, AALP_AA6G321800, AALP_AA3G048000, AALP_AA4G077400, AALP_AA8G388200, AALP_AA1G338300, AALP_AA8G482800, AALP_AA1G150800, AALP_AA3G134800, AALP_AA3G007400, AALP_AA3G174800, AALP_AA8G288400, AALP_AA7G273100, AALP_AA8G260200, AALP_AA2G222300, AALP_AA8G398800, AALP_AA7G147600, AALP_AA5G144400, AALP_AA1G123200,
AALP_AA3G103400, AALP_AAs58011U000100, AALP_AA4G211600, AALP_AA2G200500, AALP_AA6G009200, AALP_AA8G364800, AALP_AA8G093700, AALP_AA1G058800, AALP_AA6G055000, AALP_AA3G176700, AALP_AA3G156300, AALP_AA5G146900, AALP_AA6G161800, AALP_AA8G066300, AALP_AA8G126100, AALP_AA4G030500, AALP_AA8G445600, AALP_AA8G468100, AALP_AA3G023900, AALP_AA2G055300, AALP_AA8G342100, AALP_AA8G165800, AALP_AA1G326600, AALP_AA6G126100, AALP_AA1G211300,
AALP_AA6G349500, AALP_AA3G166800, AALP_AA3G109300, AALP_AA7G232800, AALP_AA2G110600, AALP_AA3G011400, AALP_AA3G362200, AALP_AA7G269900, AALP_AA4G259700, AALP_AA5G161400, AALP_AA8G129100, AALP_AA4G003700, AALP_AA3G166400, AALP_AA5G148500, AALP_AA3G225100, AALP_AA3G025900, AALP_AA6G325300, AALP_AA1G069700, AALP_AA8G019700, AALP_AA5G232700, AALP_AA8G011000, AALP_AA5G267600, AALP_AA1G214900, AALP_AA6G026000, AALP_AA8G299400,
AALP_AA3G375800, AALP_AA5G106500, AALP_AA1G156200, AALP_AA4G193600, AALP_AA1G086700, AALP_AA3G136300, AALP_AA3G119400, AALP_AA7G233100, AALP_AA4G003600, AALP_AA7G129900, AALP_AA1G185400, AALP_AA2G034500, AALP_AA4G128500, AALP_AA6G086100, AALP_AA1G154200, AALP_AA1G294300, AALP_AA3G004200, AALP_AA2G247500, AALP_AA3G098700, AALP_AA2G183100, AALP_AA8G472700, AALP_AA1G104200, AALP_AA3G310100, AALP_AA2G162400, AALP_AA1G248800,
AALP_AA4G214700, AALP_AA1G201600, AALP_AA6G254700, AALP_AA1G181100, AALP_AA4G243400, AALP_AA1G104300, AALP_AA3G103500, AALP_AA3G374200, AALP_AA6G015200, AALP_AA3G232500, AALP_AA8G376300, AALP_AA5G026600, AALP_AA6G006100, AALP_AA5G001100, AALP_AA2G229000, AALP_AA8G042200, AALP_AA8G301300, AALP_AA8G065000, AALP_AA5G144300, AALP_AA2G002300, AALP_AA5G145200, AALP_AA1G238300, AALP_AA1G095800, AALP_AA5G133100, MLO,
AALP_AA6G214800, AALP_AA7G147500, AALP_AA2G141700, AALP_AA8G516700, AALP_AA8G314600, AALP_AA5G115600, AALP_AA5G047500, AALP_AA4G267900, AALP_AA8G511900, AALP_AA5G005000, AALP_AA3G226500, AALP_AA8G181400, AALP_AA8G510700, AALP_AA8G132500, AALP_AA8G426100, AALP_AA7G269000, AALP_AA2G239400, AALP_AA1G137900, AALP_AA2G075900, AALP_AA1G245800, AALP_AA1G094300, AALP_AA7G004100, AALP_AA8G015400, AALP_AA8G165900, AALP_AA1G205900,
AALP_AA5G169800, AALP_AA6G258200, AALP_AA1G151700, AALP_AA6G085900, AALP_AA6G124000, AALP_AA5G012400, AALP_AA5G046000, AALP_AA5G104700, AALP_AA2G167500, AALP_AA8G505900, AALP_AA1G299700, AALP_AA6G349600, AALP_AA4G269200, AALP_AA6G159400, AALP_AA8G274400, AALP_AA5G070400, AALP_AA8G387700, AALP_AA7G242700, AALP_AAs71746U000200, AALP_AA7G068300, AALP_AA8G505600, AALP_AA7G150700, AALP_AA6G014200, AALP_AA2G230800, AALP_AA5G257300,
AALP_AA8G348400, AALP_AA8G429900, AALP_AA1G158800, AALP_AA3G100600, AALP_AA1G239400, AALP_AA6G342800, AALP_AA5G111400, AALP_AA8G249400, AALP_AA8G261300, AALP_AAs58848U000200, AALP_AA8G110600, AALP_AA4G220300, AALP_AA5G112900, AALP_AA5G171400, AALP_AA5G286300, AALP_AA6G103400, AALP_AA2G133500, AALP_AA1G172700, AALP_AA1G125900, AALP_AA4G109500, AALP_AA7G059100, AALP_AA5G244300, AALP_AA6G294700, AALP_AA1G056200, AALP_AA8G218900,
AALP_AA7G157800, AALP_AA1G239200, AALP_AA5G139200, AALP_AA2G152200, AALP_AA7G251400, AALP_AA3G018000, AALP_AA3G225200, AALP_AA8G102200, AALP_AA8G017900, AALP_AA8G243300, AALP_AA3G164200, AALP_AA4G038500, AALP_AA1G177500, AALP_AA8G261400, AALP_AA4G195200, AALP_AA8G042300, AALP_AA4G105400, AALP_AA4G143100, AALP_AA3G117400, AALP_AA7G094500, AALP_AA4G165100, AALP_AA1G299500, AALP_AA1G246500, AALP_AA6G255800, AALP_AA8G502300,
AALP_AA4G091400, AALP_AA8G408100, AALP_AA3G192800, AALP_AA7G262300, AALP_AA6G020700, AALP_AA5G169700, AALP_AA1G334300, AALP_AA8G076800, AALP_AA8G347200, AALP_AA8G139500, AALP_AA8G279600, AALP_AA8G155500, AALP_AA4G003000, AALP_AA1G238600, AALP_AA8G007900, AALP_AA5G250900, AALP_AA3G082500, AALP_AA3G053700, AALP_AA5G111500, AALP_AA8G284600, AALP_AA5G159900, AALP_AA8G348300, AALP_AA6G293200, AALP_AA1G331400, AALP_AA4G023400,
AALP_AA8G381200, AALP_AA3G323500, AALP_AA5G061000, AALP_AA4G081200, AALP_AA1G009000, AALP_AA3G162900, AALP_AA8G444500, AALP_AA6G292900, AALP_AA8G349300, AALP_AA5G208500, AALP_AA8G311900, AALP_AA3G013800, AALP_AA8G089700, AALP_AA1G308800, AALP_AA8G046400, AALP_AA8G300000, AALP_AA8G502100, AALP_AA4G110200, AALP_AA8G328100, AALP_AA8G405100, AALP_AA8G013800, AALP_AA3G192900, AALP_AA3G281400, AALP_AA1G279700, AALP_AA8G011300,
AALP_AA6G270400, AALP_AA3G191900, AALP_AA7G257600, AALP_AAs63430U000100, AALP_AA3G195900, AALP_AA3G017800, AALP_AA8G508200, AALP_AA8G219600, AALP_AA7G213900, AALP_AA2G102700, AALP_AA3G109400, AALP_AA6G349700, AALP_AA7G242800, AALP_AA4G050700, AALP_AA7G075500, AALP_AA8G362300, AALP_AA5G004800, AALP_AA6G296200, AALP_AA8G511800, AALP_AA8G418500, AALP_AA7G165800, AALP_AA1G153000, AALP_AA8G299300, AALP_AA6G189300, AALP_AA2G166900,
AALP_AA3G111900, AALP_AA5G171300, AALP_AA5G279700, AALP_AA1G085500, AALP_AA8G157500, AALP_AA8G254200, AALP_AA3G153600, AALP_AA8G242300, AALP_AA2G260600, AALP_AA5G166300, AALP_AA5G140000, AALP_AA1G350000, AALP_AA8G426000, AALP_AA7G011200, AALP_AA8G199200, AALP_AA7G113800, AALP_AA1G064500, AALP_AAs45999U001600, AALP_AA8G481100, AALP_AA2G006300, AALP_AA3G326500, AALP_AA7G161600, AALP_AAs47157U000500, AALP_AA3G030500, AALP_AA7G264200,
AALP_AA7G004200, AALP_AA8G170000, AALP_AA6G128700, AALP_AA5G130500, AALP_AA8G432300, AALP_AA8G425000, AALP_AA6G000600, AALP_AA8G113300, psbC, AALP_AA8G500900, AALP_AA4G163400, AALP_AA1G338100, AALP_AA2G095500, AALP_AA2G171900, AALP_AA8G031600, AALP_AA8G513900, AALP_AA4G193700, AALP_AA4G176600
